Organism: Triticum dicoccoides
Source: MapMan bin assignment (PLAZA 5.0)

Plastidial (30):
LOC119268067 LOC119295983 LOC119312612 LOC119317553 LOC119323808 LOC119330928 LOC119337179 LOC119349635 LOC119354217 LOC119363379 TRIDC1AG008190 TRIDC1AG037750 TRIDC1AG054680 TRIDC1AG060450 TRIDC1BG062580 TRIDC2AG047960 TRIDC2BG050450 TRIDC3AG003910 TRIDC3AG038830 TRIDC3AG048200 TRIDC3BG006390 TRIDC3BG031670 TRIDC3BG054270 TRIDC4AG022700 TRIDC6AG046950
TRIDC7AG032410 TRIDC7BG017690 TRIDC7BG021940 TRIDC7BG057440 TRIDC7BG073840

Mitochondrial (29):
LOC119310173, TRIDC1AG032310, TRIDC5BG057300, LOC119352350, TRIDC3BG017910, TRIDC7AG048280, TRIDC3AG013360, LOC119324887, LOC119312109, TRIDC2BG039500, LOC119315174, TRIDC1BG037680, TRIDC5AG007270, TRIDC7AG069020, TRIDC2BG024550, LOC119366276, LOC119301860, TRIDC5AG047420, LOC119316756, LOC119366310, TRIDC5BG051130, TRIDC5AG053240, TRIDC5BG008720, LOC119353755, TRIDC6AG039720,
LOC119340646, LOC119324346, TRIDC1BG015540, TRIDC6BG046590

MapMan bin: RNA processing > organelle machinery > pre-mRNA splicing
Identifier: 16.11.4
Parent bin: RNA processing > organelle machinery
Child terms with annotated genes: RNA processing > organelle machinery > pre-mRNA splicing > plastidial RNA splicing (30); RNA processing > organelle machinery > pre-mRNA splicing > mitochondrial RNA splicing (29)
